Hexose metabolism in Zonotrichia albicollis

Class: Carbohydrate metabolism. Proteins placed by automatic annotation (unreviewed entries).

Member: aldose 1-epimerase (EC 5.1.3.3). Genes: GALM (A0A8D2MZ48)
  alpha-D-glucose = beta-D-glucose [RHEA:10264]
  alpha-D-galactose = beta-D-galactose [RHEA:28675]
Member: hexokinase (EC 2.7.1.1); glucokinase (EC 2.7.1.2). Genes: HK1 (A0A8D2N722)
  D-glucose + ATP = D-glucose 6-phosphate + ADP + H(+) [RHEA:17825]
  a D-hexose + ATP = a D-hexose 6-phosphate + ADP + H(+) [RHEA:22740]
Member: hexokinase (EC 2.7.1.1); glucokinase (EC 2.7.1.2). Genes: LOC102075049 (A0A8D2M4N6), LOC102060530 (A0A8D2MQF8), ENSZALG00000014689.1 (A0A8D2N527), HK3 (A0A8D2QFB7)
  D-glucose + ATP = D-glucose 6-phosphate + ADP + H(+) [RHEA:17825]
  a D-hexose + ATP = a D-hexose 6-phosphate + ADP + H(+) [RHEA:22740]
  D-fructose + ATP = D-fructose 6-phosphate + ADP + H(+) [RHEA:16125]
